Histidine biosynthesis in Ciceribacter thiooxidans F43B

Genome GCF_014126615.1 (Alphaproteobacteria); 9 of 11 orthologous groups present.

- PrsA, Phosphoribosylpyrophosphate synthetase (COG0462; EC 2.7.6.1): H4I97_RS04615 (WP_129332359.1, 310 aa), H4I97_RS13835 (WP_244658653.1, 497 aa), H4I97_RS18525 (WP_182308345.1, 312 aa)
  D-ribose 5-phosphate + ATP = 5-phospho-alpha-D-ribose 1-diphosphate + AMP + H(+)
- HisG, ATP phosphoribosyltransferase (COG0040; EC 2.4.2.17): H4I97_RS13325 (WP_182305152.1, 232 aa)
  1-(5-phospho-beta-D-ribosyl)-ATP + diphosphate = 5-phospho-alpha-D-ribose 1-diphosphate + ATP
- HisI2, Phosphoribosyl-ATP pyrophosphohydrolase (COG0140; EC 3.6.1.31): H4I97_RS17205 (WP_182305810.1, 107 aa)
  1-(5-phospho-beta-D-ribosyl)-ATP + H2O = 1-(5-phospho-beta-D-ribosyl)-5'-AMP + diphosphate + H(+)
- HisI1, Phosphoribosyl-AMP cyclohydrolase (COG0139; EC 3.5.4.19): H4I97_RS08225 (WP_182307405.1, 153 aa)
  1-(5-phospho-beta-D-ribosyl)-5'-AMP + H2O = 1-(5-phospho-beta-D-ribosyl)-5-[(5-phospho-beta-D-ribosylamino)methylideneamino]imidazole-4-carboxamide
- HisA, Phosphoribosylformimino-5-aminoimidazole carboxamide ribonucleotide (ProFAR) isomerase (COG0106; EC 5.3.1.16): H4I97_RS17195 (WP_182305808.1, 249 aa)
  1-(5-phospho-beta-D-ribosyl)-5-[(5-phospho-beta-D-ribosylamino)methylideneamino]imidazole-4-carboxamide = 5-[(5-phospho-1-deoxy-D-ribulos-1-ylimino)methylamino]-1-(5-phospho-beta-D-ribosyl)imidazole-4-carboxamide
- HisF, Imidazole glycerol-phosphate, synthase subunit (COG0107; EC 4.3.2.10): H4I97_RS17200 (WP_182305809.1, 258 aa)
  5-[(5-phospho-1-deoxy-D-ribulos-1-ylimino)methylamino]-1-(5-phospho-beta-D-ribosyl)imidazole-4-carboxamide + L-glutamine = D-erythro-1-(imidazol-4-yl)glycerol 3-phosphate + 5-amino-1-(5-phospho-beta-D-ribosyl)imidazole-4-carboxamide + L-glutamate + H(+)
- HisH, Imidazole glycerol-phosphate synthase, glutamine amidotransferase subunit (COG0118; EC 4.3.2.10): H4I97_RS17190 (WP_182305807.1, 216 aa)
  5-[(5-phospho-1-deoxy-D-ribulos-1-ylimino)methylamino]-1-(5-phospho-beta-D-ribosyl)imidazole-4-carboxamide + L-glutamine = D-erythro-1-(imidazol-4-yl)glycerol 3-phosphate + 5-amino-1-(5-phospho-beta-D-ribosyl)imidazole-4-carboxamide + L-glutamate + H(+)
- HisB2, Imidazole glycerol-phosphate dehydratase (COG0131; EC 4.2.1.19): H4I97_RS17185 (WP_182305806.1, 202 aa)
  D-erythro-1-(imidazol-4-yl)glycerol 3-phosphate = 3-(imidazol-4-yl)-2-oxopropyl phosphate + H2O
- HisD, Histidinol dehydrogenase (COG0141; EC 1.1.1.23): H4I97_RS14415 (WP_182305338.1, 432 aa)
  L-histidinol + 2 NAD(+) + H2O = L-histidine + 2 NADH + 3 H(+)
Not found in this genome: HisB1/GmhB (COG0241), HIS2 (COG1387)
